AMP biosynthesis via salvage pathway in Streptomyces cahuitamycinicus

Class: Purine metabolism. Proteins placed by automatic annotation (unreviewed entries).

Sub-pathway: AMP from ADP
Step 1 of 1: adenylate kinase (EC 2.7.4.3). Genes: adk (C1J00_14825, A0A2N8TR28)
  AMP + ATP = 2 ADP [RHEA:12973]

Sub-pathway: AMP from adenine
Step 1 of 1: adenine phosphoribosyltransferase (EC 2.4.2.7). Genes: apt (C1J00_30130, A0A2N8THV6)
  AMP + diphosphate = 5-phospho-alpha-D-ribose 1-diphosphate + adenine [RHEA:16609]
